L-histidine degradation into L-glutamate in Corynebacterium stationis

Class: Amino-acid degradation. Proteins placed by automatic annotation (unreviewed entries).

Sub-pathway: N-formimidoyl-L-glutamate from L-histidine
Step 1 of 3: histidine ammonia-lyase (EC 4.3.1.3). Genes: AYJ05_03045 (A0A177IUZ9)
  L-histidine = trans-urocanate + NH4(+) [RHEA:21232]
Step 2 of 3: urocanate hydratase (EC 4.2.1.49). Genes: hutU (AYJ05_03040, A0A177IUZ8)
  4-imidazolone-5-propanoate = trans-urocanate + H2O [RHEA:13101]
Step 3 of 3: imidazolonepropionase (EC 3.5.2.7). Genes: AYJ05_03035 (A0A177IWI9)
  4-imidazolone-5-propanoate + H2O = N-formimidoyl-L-glutamate [RHEA:23660]

Sub-pathway: L-glutamate from N-formimidoyl-L-glutamate (hydrolase route)
Step 1 of 1: formimidoylglutamase (EC 3.5.3.8). Genes: hutG (AYJ05_03060, A0A177IXB0)
  N-formimidoyl-L-glutamate + H2O = formamide + L-glutamate [RHEA:22492]
